Type IV secretion system in Amylolactobacillus amylophilus DSM 20533 JCM 1125

Genome GCF_001936335.1 (Bacilli); 1 of 18 orthologous groups present.

- VirB4, Type IV secretion system ATPase VirB4 (COG3451): LA20533_RS05585 (WP_000941001.1, 817 aa)
Not found in this genome: VirB1 (COG6031), VirB2 (COG3838), VirB3 (COG3702), VirB5 (COG6032), VirB6 (COG3704), VirB7 (COG6033), VirB8 (COG3736), VirB9 (COG3504), VirB10 (COG2948), VirB11 (COG0630), VirD2 (COG3843), VirD4 (COG3505), VirJ (COG3946), TraF (COG4959), TrbD (COG5268), TrbF (COG3701), TrbL (COG3846)
